L-cysteine biosynthesis in Glareola pratincola

Class: Amino-acid biosynthesis. Proteins placed by automatic annotation (unreviewed entries).

Sub-pathway: L-cysteine from L-homocysteine and L-serine
Step 2 of 2: cystathionine gamma-lyase (EC 4.4.1.1); homocysteine desulfhydrase (EC 4.4.1.2). Genes: Cth (GLAPRA_R01371, A0A7L4MJI6)
  L,L-cystathionine + H2O = 2-oxobutanoate + L-cysteine + NH4(+) [RHEA:14005]
  L-homoserine = 2-oxobutanoate + NH4(+) [RHEA:24923]
  L-homocysteine + H2O = 2-oxobutanoate + hydrogen sulfide + NH4(+) + H(+) [RHEA:14501]
  L-cysteine + H2O = hydrogen sulfide + pyruvate + NH4(+) + H(+) [RHEA:24931]
  L-selenocystathionine + H2O = L-selenocysteine + 2-oxobutanoate + NH4(+) [RHEA:31151]
